terminal olefins biosynthesis II

Organism: Humulus lupulus
Source: HopCyc enzyme list, placed on PMN pathways by enzyme name (computationally predicted pathway/genome database)

Steps:
1. a long-chain fatty acyl-[acyl-carrier protein] + malonyl-CoA + a reduced two electron carrier + H+ => a terminal olefin + 2 CO2 + a soluble [acyl-carrier protein] + coenzyme A + an oxidized electron carrier (EC 2.3.1; RXN-13260)
   enzyme: fatty-acyl-[acp] elongase/decarboxylase, encoded by 006656F.G19

Genes (1): 006656F.G19

Identifier: PWY-7029
Synonyms: 1-alkenes biosynthesis II
Pathway class: Alkene Biosynthesis
Evidence in the reference record: computational

Summary (from the reference record of this pathway):
General Background Organisms produce hydrocarbons of different types by different mechanisms. Several mechanisms have been described for the production of hydrocarbons from fatty acids or their intermediates, including synthesis of alkanes from fatty aldehydes by decarbonylation (see alkane biosynthesis I and alkane biosynthesis II), synthesis of long-chain olefins by head-to head condensation of fatty acids (see for example hentriaconta-3,6,9,12,15,19,22,25,28-nonaene biosynthesis), and production of alkenes from fatty acids by decarboxylation (see terminal olefins biosynthesis I and terminal olefins biosynthesis II). 1-Alkenes are acyclic hydrocarbons with a single carbon-carbon double bond at the very end of the molecule. Terminal olefins are similar, but may contain additional double bonds throughout the molecule. They are natural products that have important industrial applications as both fuels and chemicals. 1-Alkenes have been reported to occur in both prokaryotes eukaryotes, and are produced by several mechanisms. One such mechanism is the decarbonylation of unsaturated fatty aldehydes [PMID 17731762, 3343228]. However, in some cases the alkenes are synthesized by decarboxylation of free fatty acids. Examples are 1-pentadecene in beetles of the genus Tribolium, 1-heptadecene and related higher unsaturated polyenes in plants such as Carthamus tinctorius [PMID 2583180, 3816783], and C23-C33 dienes and trienes in the green microalga Botryococcus braunii BOT88-2. About This Pathway The locations of double bonds and the stereochemistry of the n-alkadienes produced by the green algae Botryococcus braunii BOT88-2 resemble that of oleate, suggesting that oleate is the direct precursor of the n-alkadienes. Oleate is first extended by successive addition of C2 units derived from malonyl Co-A. Once the appropriate chain length is attained, the compound is decarboxylated and released from the complex. This system that has been named the elongation-decarboxylation mechanism. An isomerization system in Botryococcus braunii converts oleate to elaidate, resulting in production of both cis and trans dienes [PMID 12405558]. The cyanobacterium Synechococcus sp. PCC 7002 produces several terminal olefins [PMID 17731762], the major ones being 1-nonadecene and 1,14-nonadecadiene, although 1-octadecene and an unspecified form of octadecadiene are also formed [PMID 21531827]. These terminal olefins are produced from fatty-acyl-[acp] molecules that are one carbon shorter than the olefins in the same elongation-decarboxylation process that has been described in Botryococcus braunii. In Synechococcus sp. PCC 7002 this transformation is catalyzed by a single large polyketide synthase (PKS) that is encoded by the ols gene [PMID 21531827]. The synthase, which includes eight domains, catalyzes the transfer of the activated fatty acyl from a free carrier protein to an internal acyl-carrier protein module. Once loaded, a central extension module adds two carbons from malonyl-coenzyme A to the acyl-substrate (the third carbon is released as a CO2 molecule) and reduces the β-keto group to a β-hydroxyl. The β-hydroxyl group is activated via sulfation, and subsequently dehydrated, decarboxylated, and finally cleaved off as a terminal olefin [PMID 21531827].
